Path2Models BMID000000140588: Isoquinoline alkaloid biosynthesis
Organism: Frankia sp. (strain EAN1pec)
6 reactions and 6 genes.
The model assigns no subsystems; reactions are grouped by the KEGG pathway of their KEGG reaction, so a group may be only a fragment of its pathway. Arrows are two-way because the pipeline did not curate directions.

reaction | equation | compartment | EC | gene rule | PMID
MNXR32524_i: L-tyrosine:2-oxoglutarate aminotransferase | 2-oxoglutarate + L-tyrosine zwitterion ⇌ 3-(4-hydroxyphenyl)pyruvate + L-glutamate | intracellular | 2.6.1.1, 2.6.1.5, 2.6.1.57, 2.6.1.9 | Franean1_1917 | -
MNXR14134_i: L-Tyrosine:oxygen oxidoreductase (deaminating) | H(+) + H2O + dioxygen + L-tyrosine zwitterion ⇌ H(+) + NH4(+) + 3-(4-hydroxyphenyl)pyruvate + hydrogen peroxide | intracellular | 1.4.3.2 | Franean1_1917 | -
MNXR222_i: 4-(2-Aminoethyl)-1,2-benzenediol:oxygen oxidoreductase(deaminating)(flavin-containing) | H2O + dopamine + dioxygen ⇌ 3,4-dihydroxyphenylacetaldehyde + NH4(+) + hydrogen peroxide | intracellular | 1.4.3.21, 1.4.3.4, 1.4.3.6, 1.4.9.2 | Franean1_7247 or MetaCyc_GHPI_7283_MONOMER | -
MNXR15041_i: Monophenol,L-dopa:oxygen oxidoreductase | H2O + dopamine + NAD(+) ⇌ H(+) + NADH(2-) + dioxygen + tyramine | intracellular | 1.14.13.-, 1.14.18.1 | Franean1_0747 | -
MNXR55970_i: 1,2-Benzenediol:oxygen oxidoreductase | dioxygen + 2 L-tyrosine zwitterion ⇌ 2 L-dopa zwitterion | intracellular | 1.10.3.1, 1.14.18.1 | Franean1_0747 or MetaCyc_GHPI_757_MONOMER | -
MNXR5169_i: L-tyrosine,tetrahydrobiopterin:oxygen oxidoreductase(3-hydroxylating) | 5,6,7,8-tetrahydrobiopterin + dioxygen + L-tyrosine zwitterion ⇌ L-dopa zwitterion + 4a-hydroxytetrahydrobiopterin | intracellular | 1.14.16.2 | MetaCyc_GHPI_5468_MONOMER | -